Fatty Acid Metabolism in Streptomyces olivaceus NRRL B 3009
Subsystem of EMBL GEMs Streptomyces olivaceus NRRL B 3009, a genome-scale metabolic model of Streptomyces olivaceus NRRL B 3009. It holds 11 reactions and 7 genes.
The model file names no subsystems; reactions are grouped by the subsystem or pathway that their identifiers have in BiGG, VMH, KEGG or MetaCyc, so a group may be only a fragment of its pathway.

1. Stearoyl CoA desaturase  n C180CoA   n C181CoA (DESAT18), EC 1.14.19.1
   H+ + NADPH + O2 + Stearoyl-CoA (n-C18:0CoA) -> 2 H2O + NADP+ + Octadecenoyl-CoA (n-C18:1CoA)  (cytosol)
   Genes: WP_031044693.1

2. FAO10
   ATP + 9 CoA + 7 FAD + 8 H2O + 8 NAD+ + Octadecenoate (n-C18:1) -> 9 Acetyl-CoA + AMP + 7 FADH2 + 8 H+ + 8 NADH + Diphosphate  (cytosol)
   Genes: FYC74_RS30075 [WP_031035572_1] and WP_031044661.1 and WP_031044665.1 and WP_078892381.1

3. FAO11
   ATP + 8 CoA + 6 FAD + 7 H2O + Hexadecenoate (n-C16:1) + 7 NAD+ -> 8 Acetyl-CoA + AMP + 6 FADH2 + 7 H+ + 7 NADH + Diphosphate  (cytosol)
   Genes: FYC74_RS30075 [WP_031035572_1] and WP_031044661.1 and WP_031044665.1 and WP_078892381.1

4. Fatty acid synthase  n C140 (FAS140), EC 2.3.1.85
   Dodecanoate (n-C12:0) + 3 H+ + Malonyl-CoA + 2 NADPH -> CO2 + CoA + H2O + 2 NADP+ + Tetradecanoate (n-C14:0)  (cytosol)
   Genes: WP_031033713.1

5. Fatty acid oxidation (tetradecanoate) (FAO1)
   ATP + 7 CoA + 6 FAD + 6 H2O + 6 NAD+ + Tetradecanoate (n-C14:0) -> 7 Acetyl-CoA + AMP + 6 FADH2 + 6 H+ + 6 NADH + Diphosphate  (cytosol)
   Genes: FYC74_RS30075 [WP_031035572_1] and WP_031044661.1 and WP_031044665.1 and WP_078892381.1

6. PLCD
   H2O + Phosphatidyl 1D myo inositol -> 1,2-Diacyl-sn-glycerol (dihexadecanoyl, n-C16:0) + H+ + 1D-myo-Inositol 1-phosphate  (cytosol)
   Genes: WP_031044742.1

7. PLIPA1E160, EC 3.1.1.32
   H2O + Phosphatidylethanolamine (dihexadecanoyl, n-C16:0) -> 2-Acyl-sn-glycero-3-phosphoethanolamine (n-C16:0) + H+ + Hexadecanoate (n-C16:0)  (cytosol)

8. Fatty acid oxidation (n-C16:0) (FAO2)
   ATP + 8 CoA + 7 FAD + 7 H2O + Hexadecanoate (n-C16:0) + 7 NAD+ -> 8 Acetyl-CoA + AMP + 7 FADH2 + 7 H+ + 7 NADH + Diphosphate  (cytosol)
   Genes: FYC74_RS30075 [WP_031035572_1] and WP_031044661.1 and WP_031044665.1 and WP_078892381.1

9. PLIPA1E180, EC 3.1.1.32
   H2O + Phosphatidylethanolamine (dioctadecanoyl, n-C18:0) -> 2-Acyl-sn-glycero-3-phosphoethanolamine (n-C18:0) + H+ + Octadecanoate (n-C18:0)  (cytosol)

10. Fatty acid oxidation (octadecanoate) (FAO3)
   ATP + 9 CoA + 8 FAD + 8 H2O + 8 NAD+ + Octadecanoate (n-C18:0) -> 9 Acetyl-CoA + AMP + 8 FADH2 + 8 H+ + 8 NADH + Diphosphate  (cytosol)
   Genes: FYC74_RS30075 [WP_031035572_1] and WP_031044661.1 and WP_031044665.1 and WP_078892381.1

11. FAS200
   3 H+ + Malonyl-CoA + 2 NADPH + Octadecanoate (n-C18:0) -> CO2 + CoA + H2O + 2 NADP+ + Arachidic acid  (cytosol)